# SPL8 targets

Organism: Arabidopsis thaliana
Source: PlantRegMap

Targets with a motif in open or footprinted chromatin (67):
AT3G21805, AT3G48425, AT4G38050, AT3G55930, AT5G14680, AT5G01650, RRF, TLP11, AT3G12470, MSP2, AT5G13890, AT4G11216, AT1G75670, YSL5, AT5G60990, AT4G34770, AT4G10650, AT4G19550, AT3G57420, AT1G13340, AT1G17520, AT1G53600, AT1G70590, GLDP1, AT3G05220,
CYCT1;2, AT4G38052, ACT8, AT1G67620, AT1G12390, AT5G39670, AT2G20940, AT4G29700, AT2G42910, AT2G46780, AT1G64610, AT3G51620, GSTU26, AT4G38225, DGR1, AT4G17840, AT3G60750, UGT71B8, TIM23-1, AT5G56590, EXO70E2, AT3G09000, SNRK2.7, SGS3, AT1G70480,
AT5G44569, WRKY75, AT1G12460, AT1G01540, PS2, PIF4, AT5G20840, AT4G40011, AT3G07720, GH9C1, BT5, AT2G37950, AT4G11213, MKK6, AGL80, AT1G78910, TTN1

Transcription factor gene: AT1G02065
